L-kynurenine degradation in Larkinella humicola

Class: Amino-acid degradation. Proteins placed by automatic annotation (unreviewed entries).

Sub-pathway: L-alanine and anthranilate from L-kynurenine
Step 1 of 1: kynureninase (EC 3.7.1.3). Genes: kynU (F0P93_07550, A0A5N1JM55)
  L-kynurenine + H2O = anthranilate + L-alanine + H(+) [RHEA:16813]
  3-hydroxy-L-kynurenine + H2O = 3-hydroxyanthranilate + L-alanine + H(+) [RHEA:25143]
